L-threonine degradation II in Corynebacterium pseudopelargi
Subsystem of Corynebacterium-Pseudopelargi (paromita98/RECONSTRUCTION-OF-GENOME-SCALE-METABOLIC-MODEL), a genome-scale metabolic model of Corynebacterium pseudopelargi. It holds 3 reactions.

1. Acetyl-CoA:glycine C-acetyltransferase, EC 2.3.1.29
   Acetyl-CoA + Glycine ⇌ CoA + 2-Amino-acetoacetate  (cytosol)

2. Acetyl-CoA:glycine C-acetyltransferase, EC 2.3.1.29
   Acetyl-CoA + Glycine ⇌ CoA + L-2-Amino-acetoacetate  (cytosol)
   KEGG R00371; MetaNetX MNXR100313

3. L-Threonine:NAD+ oxidoreductase, EC 1.1.1.103
   NAD + L-Threonine → H+ + NADH + L-2-Amino-acetoacetate  (cytosol)
   KEGG R01465; MetaNetX MNXR103402